A KEGG organism pathway
Organism: Propionibacterium acidifaciens (Prokaryotes > Bacteria > Actinomycetota > Propionibacterium)
The steps and any description are KEGG's general ones. This genome's genes are matched to them by orthology.

## Reactions
  Palmitoyl-CoA => trans-Hexadec-2-enoyl-CoA. Palmitoyl-CoA + FAD <=> trans-Hexadec-2-enoyl-CoA + FADH2 (R01279, EC 1.3.8.7). Catalysed by acyl-CoA dehydrogenase: EGX94_13025.
  Tetradecanoyl-CoA => trans-Tetradec-2-enoyl-CoA. Tetradecanoyl-CoA + FAD <=> trans-Tetradec-2-enoyl-CoA + FADH2 (R03990, EC 1.3.8.7). Catalysed by acyl-CoA dehydrogenase: EGX94_13025.
  Lauroyl-CoA => 2-trans-Dodecenoyl-CoA. Lauroyl-CoA + FAD <=> 2-trans-Dodecenoyl-CoA + FADH2 (R03857, EC 1.3.8.7). Catalysed by acyl-CoA dehydrogenase: EGX94_13025.
  Decanoyl-CoA => trans-Dec-2-enoyl-CoA. Decanoyl-CoA + FAD <=> trans-Dec-2-enoyl-CoA + FADH2 (R04754, EC 1.3.8.7). Catalysed by acyl-CoA dehydrogenase: EGX94_13025.
  Octanoyl-CoA => trans-Oct-2-enoyl-CoA. Octanoyl-CoA + FAD <=> trans-Oct-2-enoyl-CoA + FADH2 (R03777, EC 1.3.8.7). Catalysed by acyl-CoA dehydrogenase: EGX94_13025.
  Hexanoyl-CoA => trans-Hex-2-enoyl-CoA. Hexanoyl-CoA + FAD <=> trans-Hex-2-enoyl-CoA + FADH2 (R04751, EC 1.3.8.7). Catalysed by acyl-CoA dehydrogenase: EGX94_13025.
  3-Oxohexanoyl-CoA <=> Butanoyl-CoA + Acetyl-CoA. Acetyl-CoA + Butanoyl-CoA <=> CoA + 3-Oxohexanoyl-CoA (R01177, EC 2.3.1.9). Catalysed by acetyl-CoA C-acetyltransferase: EGX94_06185.
  Butanoyl-CoA => Crotonoyl-CoA. Butanoyl-CoA + FAD <=> FADH2 + Crotonoyl-CoA (R01175, EC 1.3.8.7). Catalysed by acyl-CoA dehydrogenase: EGX94_13025.
  Acetoacetyl-CoA <=> Acetyl-CoA. 2 Acetyl-CoA <=> CoA + Acetoacetyl-CoA (R00238, EC 2.3.1.9). Catalysed by acetyl-CoA C-acetyltransferase: EGX94_06185.
  Hexadecanoic acid <=> Palmitoyl-CoA. ATP + Hexadecanoic acid + CoA <=> AMP + Palmitoyl-CoA + Diphosphate (R01280, EC 6.2.1.3). Catalysed by long-chain-fatty-acid---CoA ligase: EGX94_06180, EGX94_11115, EGX94_11325.

Name of this pathway: Fatty acid degradation - Propionibacterium acidifaciens
KEGG pathway pacd00071
Class: Metabolism > Lipid metabolism

## Modules complete in this genome
  beta-Oxidation, acyl-CoA synthesis (M00086)
